CDP-diacylglycerol biosynthesis in Salinisphaera shabanensis E1L3A

Class: Phospholipid metabolism. Proteins placed by automatic annotation (unreviewed entries).

Sub-pathway: CDP-diacylglycerol from sn-glycerol 3-phosphate
Step 1 of 3: glycerol-3-phosphate 1-O-acyltransferase (EC 2.3.1.15). Genes: plsB (SSPSH_000652, U2ERB6)
  sn-glycerol 3-phosphate + an acyl-CoA = a 1-acyl-sn-glycero-3-phosphate + CoA [RHEA:15325]
Step 3 of 3: phosphatidate cytidylyltransferase (EC 2.7.7.41). Genes: cdsA (SSPSH_001098, U2G0X4)
  a 1,2-diacyl-sn-glycero-3-phosphate + CTP + H(+) = a CDP-1,2-diacyl-sn-glycerol + diphosphate [RHEA:16229]
